Fatty Acid Degradation in Bacillus dakarensis Marseille P3515
Subsystem of EMBL GEMs Bacillus dakarensis Marseille P3515, a genome-scale metabolic model of Bacillus dakarensis Marseille P3515. It holds 3 reactions and 9 genes.
The model file names no subsystems; reactions are grouped by the subsystem or pathway that their identifiers have in BiGG, VMH, KEGG or MetaCyc, so a group may be only a fragment of its pathway.

reaction | equation | compartment | EC | gene rule | PMID
ACOAD1: Acyl-CoA dehydrogenase (butanoyl-CoA) | Crotonoyl-CoA + H+ + NADH -> Butanoyl-CoA + NAD+ | cytosol | 1.3.99.2 | WP_077213451.1 or WP_077213480.1 or WP_077214635.1 or WP_077215094.1 or WP_077215095.1 or WP_084783172.1 | -
ACOAD2: Acyl-CoA dehydrogenase (hexanoyl-CoA) | H+ + Trans-Hex-2-enoyl-CoA + NADH -> Hexanoyl-CoA (n-C6:0CoA) + NAD+ | cytosol | 1.3.1.44 | WP_077215094.1 or WP_077215095.1 or WP_084783172.1 | -
FACOAL140: Fatty acid  CoA ligase  tetradecanoate | ATP + CoA + Tetradecanoate (n-C14:0) -> AMP + Diphosphate + Tetradecanoyl-CoA (n-C14:0CoA) | cytosol | - | WP_077211123.1 or WP_077213290.1 or WP_077214182.1 | -

Genes: WP_077213451.1, WP_077213480.1, WP_077214635.1, WP_077215094.1, WP_077215095.1, WP_084783172.1, WP_077211123.1, WP_077213290.1, WP_077214182.1